Formaldehyde degradation in Piscinibacter aquaticus

Class: One-carbon metabolism. Proteins placed by automatic annotation (unreviewed entries).

Sub-pathway: formate from formaldehyde (H(4)MPT route)
Step 4 of 5: formylmethanofuran--tetrahydromethanopterin N-formyltransferase (EC 2.3.1.101). Genes: fhcD (FSC37_06155, A0A5C6TYV6)
  N-formylmethanofuran + 5,6,7,8-tetrahydromethanopterin + H(+) = N(5)-formyl-5,6,7,8-tetrahydromethanopterin + methanofuran [RHEA:18061]
